# Protein homeostasis > ubiquitin-proteasome system > ubiquitin-fold protein deconjugation > ubiquitin deconjugation > UBP deubiquitinase activities > deubiquitinase (UBP15-21)

Organism: Magnolia biondii
Source: MapMan bin assignment (PLAZA 5.0)

Genes assigned to this bin (4):
MBI06_g36041_MAGBIO, MBI07_g26348_MAGBIO, MBI10_g30414_MAGBIO, MBI14_g24287_MAGBIO

Identifier: 19.2.3.1.1.6
Parent bin: Protein homeostasis > ubiquitin-proteasome system > ubiquitin-fold protein deconjugation > ubiquitin deconjugation > UBP deubiquitinase activities
